Allantoin degradation

Organism: Lolium perenne
Source: Plant Reactome R-LPR-1119502; GO: allantoin catabolic process (GO:0000256)

Inferred computationally, by protein orthology, from the curated rice pathway; names of forms and residue numbers follow that pathway's proteins.

Parent pathway: Amine and polyamine biosynthesis

Steps, following the curated links (steps without a link are placed after those that make their inputs):

(1) Conversion of allantoin to allantoate
H2O + allantoin [endoplasmic reticulum lumen] → allantoate [endoplasmic reticulum lumen]
Catalysed by: KYUSg_chr2.54454 [endoplasmic reticulum lumen], allantoinase activity (EC 3.5.2.5)
Where:
  allantoate = allantoic acid
Leads to: step 2

(2) Conversion of allantoate to ureidoglycine
H2O + allantoate [endoplasmic reticulum lumen] → S-ureidoglycine [endoplasmic reticulum lumen] + CO2 [endoplasmic reticulum lumen] + NH4+ [endoplasmic reticulum lumen]
Catalysed by: KYUSg_chr7.4240 [endoplasmic reticulum lumen], allantoate deiminase activity (EC 3.5.3.9)
Where:
  S-ureidoglycine = (S)-2-ureidoglycine zwitterion
Leads to: step 3

(3) Conversion of ureidoglycine to ureidoglycolate
S-ureidoglycine [endoplasmic reticulum lumen] + H2O → S-(-)-Ureidoglycolate [endoplasmic reticulum lumen] + NH4+ [endoplasmic reticulum lumen]
Catalysed by: LOC127333752 [endoplasmic reticulum lumen], ureidoglycine aminohydrolase activity (EC 3.5.3.26)
Where:
  S-(-)-Ureidoglycolate = (-)-ureidoglycolic acid
Leads to: step 4

(4) Conversion of ureidoglycolate to glyoxylate
H2O + S-(-)-Ureidoglycolate [endoplasmic reticulum lumen] → glyoxylate [endoplasmic reticulum lumen] + CO2 [endoplasmic reticulum lumen] + NH4+ [endoplasmic reticulum lumen]
Catalysed by: LOC127298837 [endoplasmic reticulum lumen], ureidoglycolate hydrolase activity (EC 3.5.1.116)
Where:
  glyoxylate = glyoxylic acid
Leads to: step 5

(5) Conversion of glyoxylate to 2-hydroxy-3-oxopropanoic acid
glyoxylate → 2-hydroxy-3-oxopropanoic acid + CO2
Takes place in: plastid stroma
Catalysed by: LOC127341303, tartronate-semialdehyde synthase activity (EC 4.1.1.47)

(6) Conversion of glycerate to 3-phosphoglycerate
D-glycerate + ATP → ADP + 3PG
Takes place in: plastid stroma
Catalysed by: KYUSg_chr3.27229 [chloroplast], glycerate kinase activity (EC 2.7.1.31)
Where:
  D-glycerate = D-glyceric acid
  3PG = 3-phosphonato-D-glycerate(3-)

Participating genes (6): KYUSg_chr2.54454, KYUSg_chr3.27229, KYUSg_chr7.4240, LOC127298837, LOC127333752, LOC127341303